Histidine metabolism in Aeromonas veronii TH0426
Subsystem of AGORA2 Aeromonas veronii TH0426, a genome-scale metabolic model of Aeromonas veronii TH0426, version 2.01. It holds 15 reactions and 15 genes.

1. ATP phosphoribosyltransferase (ATPPRT), EC 2.4.2.17
   ATP + 5-Phospho-alpha-D-ribose 1-diphosphate → Diphosphate + 1-(5-Phosphoribosyl)-ATP  (cytosol)
   Genes: Aeromonas_veronii_TH0426__.RAST.CDS.1819
   MetaNetX MNXR68424

2. phosphoribosyl-ATP pyrophosphatase (PRATPP), EC 3.6.1.31
   H2O + 1-(5-Phosphoribosyl)-ATP → H+ + Diphosphate + 1-(5-Phosphoribosyl)-AMP  (cytosol)
   Genes: Aeromonas_veronii_TH0426__.RAST.CDS.1812 and Aeromonas_veronii_TH0426__.RAST.CDS.1812
   MetaNetX MNXR4426

3. phosphoribosyl-AMP cyclohydrolase (PRAMPC), EC 3.5.4.19
   H2O + 1-(5-Phosphoribosyl)-AMP → 1-(5-Phosphoribosyl)-5-[(5-phosphoribosylamino)methylideneamino]imidazole-4-carboxamide  (cytosol)
   Genes: Aeromonas_veronii_TH0426__.RAST.CDS.1812 and Aeromonas_veronii_TH0426__.RAST.CDS.1812
   MetaNetX MNXR4424

4. 1-(5-phosphoribosyl)-5-[(5-phosphoribosylamino)methylideneamino)imidazole-4-carboxamide isomerase (PRMICI), EC 5.3.1.16
   1-(5-Phosphoribosyl)-5-[(5-phosphoribosylamino)methylideneamino]imidazole-4-carboxamide ⇌ 5-[(5-phospho-1-deoxyribulos-1-ylamino)methylideneamino]-1-(5-phosphoribosyl)imidazole-4-carboxamide  (cytosol)
   Genes: Aeromonas_veronii_TH0426__.RAST.CDS.1814
   MetaNetX MNXR4439

5. Imidazole-glycerol-3-phosphate synthase (IG3PS), EC 2.4.2.-
   L-glutamine + 5-[(5-phospho-1-deoxyribulos-1-ylamino)methylideneamino]-1-(5-phosphoribosyl)imidazole-4-carboxamide → 5-Amino-1-(5-Phospho-D-ribosyl)imidazole-4-carboxamide + D-erythro-1-(Imidazol-4-yl)glycerol 3-phosphate + L-glutamate + H+  (cytosol)
   Genes: Aeromonas_veronii_TH0426__.RAST.CDS.1813 and Aeromonas_veronii_TH0426__.RAST.CDS.1815
   MetaNetX MNXR31741

6. imidazoleglycerol-phosphate dehydratase (IGPDH), EC 4.2.1.19
   D-erythro-1-(Imidazol-4-yl)glycerol 3-phosphate → H2O + 3-(Imidazol-4-yl)-2-oxopropyl phosphate  (cytosol)
   Genes: Aeromonas_veronii_TH0426__.RAST.CDS.1816
   MetaNetX MNXR3090

7. Histidinol-phosphate aminotransferase (EC 2.6.1.9) (HSTPTr)
   2-Oxoglutarate + L-Histidinol phosphate ⇌ L-glutamate + 3-(Imidazol-4-yl)-2-oxopropyl phosphate  (cytosol)
   Genes: unknown gene and Aeromonas_veronii_TH0426__.RAST.CDS.1817
   MetaNetX MNXR31722

8. histidinol-phosphatase (HISTP), EC 3.1.3.15
   H2O + L-Histidinol phosphate → L-Histidinol + phosphate  (cytosol)
   Genes: Aeromonas_veronii_TH0426__.RAST.CDS.1816
   MetaNetX MNXR2969

9. L-histidinol:NAD+ oxidoreductase (HISTDOX)
   L-Histidinol + NAD+ ⇌ H+ + L-Histidinal + NADH  (cytosol)
   Genes: Aeromonas_veronii_TH0426__.RAST.CDS.1818
   MetaNetX MNXR58251

10. L-histidinal:NAD+ oxidoreductase (HISTLOX)
   H2O + L-Histidinal + NAD+ → 2 H+ + L-histidine + NADH  (cytosol)
   Genes: Aeromonas_veronii_TH0426__.RAST.CDS.1818
   MetaNetX MNXR59227

11. Histidase (HISD), EC 4.3.1.3
   L-histidine → Ammonium + Urocanate  (cytosol)
   Genes: Aeromonas_veronii_TH0426__.RAST.CDS.4413
   MetaNetX MNXR83116

12. Urocanase (URCN), EC 4.2.1.49
   H2O + Urocanate → 4-Imidazolone-5-propanoate  (cytosol)
   Genes: Aeromonas_veronii_TH0426__.RAST.CDS.4414
   KEGG R02914; MetaNetX MNXR105150

13. Imidazolonepropionase (IZPN), EC 3.5.2.7
   4-Imidazolone-5-propanoate + H2O → N-Formimidoyl-L-glutamate + H+  (cytosol)
   Genes: Aeromonas_veronii_TH0426__.RAST.CDS.4416
   Rhea 23663; KEGG R02288; MetaNetX MNXR100896

14. formimidoylglutamase (FGLU), EC 3.5.3.8
   N-Formimidoyl-L-glutamate + H2O + H+ → Formamide + L-glutamate  (cytosol)
   Genes: Aeromonas_veronii_TH0426__.RAST.CDS.4415
   MetaNetX MNXR33152

15. Imidazole Acetaldeyde Dehydrogenase (IMACTD), EC 1.2.1.3
   H2O + imidazole-4-acetaldehyde + NAD+ → 2 H+ + imidazol-4-ylacetate + NADH  (cytosol)
   Genes: Aeromonas_veronii_TH0426__.RAST.CDS.2647 or Aeromonas_veronii_TH0426__.RAST.CDS.3610 or Aeromonas_veronii_TH0426__.RAST.CDS.4608
   Rhea 31062; KEGG R04065; MetaNetX MNXR95745

Genes: Aeromonas_veronii_TH0426__.RAST.CDS.1819, Aeromonas_veronii_TH0426__.RAST.CDS.4415, Aeromonas_veronii_TH0426__.RAST.CDS.4413, Aeromonas_veronii_TH0426__.RAST.CDS.1818, Aeromonas_veronii_TH0426__.RAST.CDS.1816, Aeromonas_veronii_TH0426__.RAST.CDS.1817, Aeromonas_veronii_TH0426__.RAST.CDS.1813, Aeromonas_veronii_TH0426__.RAST.CDS.1815, Aeromonas_veronii_TH0426__.RAST.CDS.2647, Aeromonas_veronii_TH0426__.RAST.CDS.3610, Aeromonas_veronii_TH0426__.RAST.CDS.4608, Aeromonas_veronii_TH0426__.RAST.CDS.4416, Aeromonas_veronii_TH0426__.RAST.CDS.1812, Aeromonas_veronii_TH0426__.RAST.CDS.1814, Aeromonas_veronii_TH0426__.RAST.CDS.4414